Organism: Schrenkiella parvula
Source: MapMan bin assignment (PLAZA 5.0)

Genes assigned to this bin (3):
- Sp3g08600
- Sp4g23870
- Sp6g38540

MapMan bin: RNA biosynthesis > RNA polymerase II-dependent transcription > transcription initiation > basal transcription factor (TFIIb)
Identifier: 15.3.3.2
Parent bin: RNA biosynthesis > RNA polymerase II-dependent transcription > transcription initiation
